MapMan bin: Coenzyme metabolism > tetrahydrofolate metabolism > p-aminobenzoate biosynthesis > aminodeoxychorismate lyase
Species: Acer truncatum
Database: MapMan bin assignment (PLAZA 5.0)
Identifier: 7.5.1.2
Parent bin: Coenzyme metabolism > tetrahydrofolate metabolism > p-aminobenzoate biosynthesis

Genes assigned to this bin (4):
Atru.chr2.2401, Atru.chr3.2834, Atru.chr5.2860, Atru.chr7.2147
